Organism: Zea mays B73
Source: MaizeGDB_E2P2_B73 E2P2 pathway table (computationally predicted pathway/genome database)

Reaction steps:
1. acetyl-CoA + L-glutamate => N-acetyl-L-glutamate + coenzyme A + H+ (EC 2.3.1.1)
   enzyme: amino-acid N-acetyltransferase, encoded by Zm00001eb012670, Zm00001eb090110, Zm00001eb161090, Zm00001eb325850, Zm00001eb353950, Zm00001eb397740, Zm00001eb404710, Zm00001eb442250, Zm00001eb442560
2. N-acetyl-L-glutamate + ATP => N-acetylglutamyl-phosphate + ADP (EC 2.7.2.8)
   enzyme: acetylglutamate kinase, encoded by Zm00001eb074610, Zm00001eb186530
3. H+ + N-acetylglutamyl-phosphate + NADPH => N-acetyl-L-glutamate 5-semialdehyde + NADP+ + phosphate (EC 1.2.1.38)
   enzyme: N-acetyl-gamma-glutamyl-phosphate reductase, encoded by Zm00001eb051410
4. L-glutamate + N-acetyl-L-glutamate 5-semialdehyde <=> N-acetyl-L-ornithine + 2-oxoglutarate (EC 2.6.1.11)
   enzyme: acetylornithine transaminase, encoded by Zm00001eb264960
5. N-acetyl-L-ornithine + H2O => L-ornithine + acetate (EC 3.5.1.16)
   enzyme: acetylornithine deacetylase, encoded by Zm00001eb251190

Genes (14): Zm00001eb012670, Zm00001eb090110, Zm00001eb161090, Zm00001eb325850, Zm00001eb353950, Zm00001eb397740, Zm00001eb404710, Zm00001eb442250, Zm00001eb442560, Zm00001eb074610, Zm00001eb186530, Zm00001eb051410, Zm00001eb264960, Zm00001eb251190

The pathway described above is: L-ornithine biosynthesis I

Identifier: GLUTORN-PWY
Pathway class: L-Ornithine Biosynthesis
Part of: L-arginine biosynthesis I (via L-ornithine)
Evidence in the reference record: experimental

Summary (from the reference record of this pathway):
The non-protein amino acid ornithine is an important precursor involved in the biosynthesis of several compounds including arginine and proline, and polyamines. In plants ornithine is believed to be synthesized from glutamate via acetylated intermediates [PMID 16122935]. Two alternative routes have been proposed, the liner pathway (depicted here), and the cyclic pathway (arginine biosynthesis II (acetyl cycle)). In the linear pathway, acetylornithine deacetylase (NAOD) is required for releasing ornithine from acetylornithine in the last step. NAOD activity has not been reported in plants however putative acetylornithine deacetlyase coding genes exist in plants [PMID 16122935].
